Citrate cycle (TCA cycle) - Kytococcus sedentarius
KEGG pathway kse00020
Organism: Kytococcus sedentarius (Prokaryotes > Bacteria > Actinomycetota > Kytococcus)
Derived from the reference map by orthology, which does not show that the pathway is active here.
Class: Metabolism > Carbohydrate metabolism

The citrate cycle (TCA cycle, Krebs cycle) is an important aerobic pathway for the final steps of the oxidation of carbohydrates and fatty acids. The cycle starts with acetyl-CoA, the activated form of acetate, derived from glycolysis and pyruvate oxidation for carbohydrates and from beta oxidation of fatty acids. The two-carbon acetyl group in acetyl-CoA is transferred to the four-carbon compound of oxaloacetate to form the six-carbon compound of citrate. In a series of reactions two carbons in citrate are oxidized to CO2 and the reaction pathway supplies NADH for use in the oxidative phosphorylation and other metabolic processes. The pathway also supplies important precursor metabolites including 2-oxoglutarate. At the end of the cycle the remaining four-carbon part is transformed back to oxaloacetate. According to the genome sequence data, many organisms seem to lack genes for the full cycle, but contain genes for specific segments.

[Citrate cycle (TCA cycle, Krebs cycle) (module M00009, complete in this genome)]
(1) Acetyl-CoA + Oxaloacetate <=> Citrate. Citrate + CoA <=> Acetyl-CoA + H2O + Oxaloacetate (R00351, EC 2.3.3.1). Catalysed by citrate synthase: Ksed_19470.
(2) Citrate <=> Isocitrate. Citrate <=> cis-Aconitate + H2O (R01325, EC 4.2.1.3). Catalysed by aconitate hydratase: Ksed_15750. Then: Isocitrate <=> cis-Aconitate + H2O (R01900, EC 4.2.1.3). Catalysed by aconitate hydratase: Ksed_15750. Alternatively: Citrate <=> Isocitrate (R01324, EC 4.2.1.3). Catalysed by aconitate hydratase: Ksed_15750.
(3) Isocitrate => 2-Oxoglutarate. Isocitrate + NADP+ <=> Oxalosuccinate + NADPH + H+ (R01899, EC 1.1.1.42). Catalysed by isocitrate dehydrogenase: Ksed_19690. Then: Oxalosuccinate <=> 2-Oxoglutarate + CO2 (R00268, EC 1.1.1.42). Catalysed by isocitrate dehydrogenase: Ksed_19690. Alternatively: Isocitrate + NADP+ <=> 2-Oxoglutarate + CO2 + NADPH + H+ (R00267, EC 1.1.1.42). Catalysed by isocitrate dehydrogenase: Ksed_19690.
(4) 2-Oxoglutarate + Enzyme N6-(lipoyl)lysine => [Dihydrolipoyllysine-residue succinyltransferase] S-succinyldihydrolipoyllysine. 2-Oxoglutarate + Thiamin diphosphate <=> 3-Carboxy-1-hydroxypropyl-ThPP + CO2 (R00621, EC 1.2.4.2). Catalysed by multifunctional 2-oxoglutarate metabolism enzyme: Ksed_18450. Then: 3-Carboxy-1-hydroxypropyl-ThPP + Enzyme N6-(lipoyl)lysine <=> [Dihydrolipoyllysine-residue succinyltransferase] S-succinyldihydrolipoyllysine + Thiamin diphosphate (R03316, EC 1.2.4.2). Catalysed by multifunctional 2-oxoglutarate metabolism enzyme: Ksed_18450. Alternatively: 2-Oxoglutarate + Enzyme N6-(lipoyl)lysine <=> [Dihydrolipoyllysine-residue succinyltransferase] S-succinyldihydrolipoyllysine + CO2 (R01700, EC 1.2.4.2). Catalysed by multifunctional 2-oxoglutarate metabolism enzyme: Ksed_18450.
(5) [Dihydrolipoyllysine-residue succinyltransferase] S-succinyldihydrolipoyllysine <=> Succinyl-CoA + Enzyme N6-(dihydrolipoyl)lysine. Succinyl-CoA + Enzyme N6-(dihydrolipoyl)lysine <=> CoA + [Dihydrolipoyllysine-residue succinyltransferase] S-succinyldihydrolipoyllysine (R02570, EC 2.3.1.61). Catalysed by multifunctional 2-oxoglutarate metabolism enzyme: Ksed_18450.
(6) Enzyme N6-(dihydrolipoyl)lysine <=> Enzyme N6-(lipoyl)lysine. Enzyme N6-(dihydrolipoyl)lysine + NAD+ <=> Enzyme N6-(lipoyl)lysine + NADH + H+ (R07618, EC 1.8.1.4). Catalysed by dihydrolipoyl dehydrogenase: Ksed_06120, Ksed_16340.
(7) Succinyl-CoA <=> Succinate. ATP + Succinate + CoA <=> ADP + Orthophosphate + Succinyl-CoA (R00405, EC 6.2.1.5). Catalysed by succinyl-CoA synthetase alpha subunit: Ksed_07740; succinyl-CoA synthetase beta subunit: Ksed_07730.
(8) Succinate <=> Fumarate. Quinone + Succinate <=> Hydroquinone + Fumarate (R02164, EC 1.3.5.1). Catalysed by succinate dehydrogenase flavoprotein subunit: Ksed_23330; succinate dehydrogenase iron-sulfur subunit: Ksed_23320; succinate dehydrogenase cytochrome b subunit: Ksed_23340.
(9) Fumarate <=> (S)-Malate. (S)-Malate <=> Fumarate + H2O (R01082, EC 4.2.1.2). Catalysed by fumarate hydratase, class II: Ksed_07330.
(10) (S)-Malate <=> Oxaloacetate. (S)-Malate + NAD+ <=> Oxaloacetate + NADH + H+ (R00342, EC 1.1.1.37). Catalysed by malate dehydrogenase: Ksed_07840.

[Pyruvate oxidation, pyruvate => acetyl-CoA (module M00307, complete in this genome)]
(1) Pyruvate + Thiamin diphosphate => 2-(alpha-Hydroxyethyl)thiamine diphosphate. Pyruvate + Thiamin diphosphate <=> 2-(alpha-Hydroxyethyl)thiamine diphosphate + CO2 (R00014, EC 1.2.4.1). Catalysed by pyruvate dehydrogenase E1 component: Ksed_12060.
(2) 2-(alpha-Hydroxyethyl)thiamine diphosphate + Enzyme N6-(lipoyl)lysine <=> [Dihydrolipoyllysine-residue acetyltransferase] S-acetyldihydrolipoyllysine + Thiamin diphosphate (R03270, EC 1.2.4.1). Catalysed by pyruvate dehydrogenase E1 component: Ksed_12060.
(3) [Dihydrolipoyllysine-residue acetyltransferase] S-acetyldihydrolipoyllysine <=> Acetyl-CoA + Enzyme N6-(dihydrolipoyl)lysine. Acetyl-CoA + Enzyme N6-(dihydrolipoyl)lysine <=> CoA + [Dihydrolipoyllysine-residue acetyltransferase] S-acetyldihydrolipoyllysine (R02569, EC 2.3.1.12). Catalysed by pyruvate dehydrogenase E2 component (dihydrolipoyllysine-residue acetyltransferase): Ksed_16350.
  Alternative to steps 1-3: Pyruvate => Acetyl-CoA. Pyruvate + CoA + NAD+ <=> Acetyl-CoA + CO2 + NADH + H+ (R00209, EC 1.2.1.104). Catalysed by pyruvate dehydrogenase E1 component: Ksed_12060; dihydrolipoyl dehydrogenase: Ksed_06120, Ksed_16340; pyruvate dehydrogenase E2 component (dihydrolipoyllysine-residue acetyltransferase): Ksed_16350.
(4) Enzyme N6-(dihydrolipoyl)lysine <=> Enzyme N6-(lipoyl)lysine. Reaction R07618 (Ksed_06120, Ksed_16340), as in step 6 of module M00009.

[Compounds on the reference map, across all species]
Pyruvate; Acetyl-CoA; 2-Oxoglutarate; Oxaloacetate; Succinate; Thiamin diphosphate; Phosphoenolpyruvate; Succinyl-CoA; Fumarate; (S)-Malate; Citrate; Isocitrate; cis-Aconitate; 2-(alpha-Hydroxyethyl)thiamine diphosphate; Oxalosuccinate; 3-Carboxy-1-hydroxypropyl-ThPP; Enzyme N6-(lipoyl)lysine; Enzyme N6-(dihydrolipoyl)lysine; [Dihydrolipoyllysine-residue succinyltransferase] S-succinyldihydrolipoyllysine; [Dihydrolipoyllysine-residue acetyltransferase] S-acetyldihydrolipoyllysine

[Modules complete in this genome]
  Citrate cycle, first carbon oxidation, oxaloacetate => 2-oxoglutarate (M00010)
  Citrate cycle, second carbon oxidation, 2-oxoglutarate => oxaloacetate (M00011)
  Citrate cycle (TCA cycle, Krebs cycle) (M00009)
  Pyruvate oxidation, pyruvate => acetyl-CoA (M00307)

[Related pathways]
  Glycolysis / Gluconeogenesis; Ascorbate and aldarate metabolism; Fatty acid biosynthesis; Fatty acid degradation; Oxidative phosphorylation; Arginine biosynthesis; Alanine, aspartate and glutamate metabolism; Valine, leucine and isoleucine degradation; Tyrosine metabolism; D-Amino acid metabolism; Glyoxylate and dicarboxylate metabolism
